Iron-sulfur cluster biosynthesis in Herbaspirillum aquaticum

Class: Cofactor biosynthesis. Proteins placed by automatic annotation (unreviewed entries).

Member: cysteine desulfurase (EC 2.8.1.7). Genes: iscS (CEJ45_20935, A0A225SP23)
  (sulfur carrier)-H + L-cysteine = (sulfur carrier)-SH + L-alanine [RHEA:43892]
